Organism: Zostera marina
Source: MapMan bin assignment (PLAZA 5.0)

Genes assigned to this bin (1):
- Zosma06g11630

MapMan bin: DNA damage response > DNA damage sensing and signalling > DNA damage checkpoint activation > ATR-ATRIP DNA damage sensor complex > kinase component ATR
Identifier: 14.1.3.1.1
Parent bin: DNA damage response > DNA damage sensing and signalling > DNA damage checkpoint activation > ATR-ATRIP DNA damage sensor complex
